Organism: Elaeis guineensis
Source: MapMan bin assignment (PLAZA 5.0)

Genes assigned to this bin (7):
p5.00_sc00335_p0007, p5.00_sc00037_p0076, p5.00_sc00104_p0073, p5.00_sc00136_p0008, p5.00_sc00842_p0001, p5.00_sc00027_p0065, p5.00_sc00039_p0085

MapMan bin: Protein biosynthesis > translation initiation > mRNA loading > mRNA poly-A-tail binding factor (PABP)
Identifier: 17.4.2.5
Parent bin: Protein biosynthesis > translation initiation > mRNA loading
